Organism: Vigna angularis

Inferred computationally, by protein orthology, from the curated rice pathway; names of forms and residue numbers follow that pathway's proteins.

Steps (the source gives no order):

Step 1. 5-oxoprolinase (ATP-hydrolysing)
OPRO + H2O + ATP -> L-Glu + Pi + ADP
Location: cytosol
Catalysed by: LR48_Vigan630s001400, 5-oxoprolinase (ATP-hydrolyzing) activity (EC 3.5.2.9)
Where:
  OPRO = 5-oxo-L-prolinate
  L-Glu = L-glutamate(1-)

Step 2. glutathione synthetase
gGluCys + ATP + Gly -> GSH + Pi + ADP
Location: cytosol
Catalysed by: Homologues of glutathione synthetase (LOC_OS12G34380.1), glutathione synthase activity (EC 6.3.2.3)
Where:
  gGluCys = L-gamma-glutamyl-L-cysteinate(1-)
  Gly = glycine zwitterion
  GSH = glutathionate(1-)
  Homologues of glutathione synthetase (LOC_OS12G34380.1) = any of LR48_Vigan09g154800, LR48_Vigan09g154900

Genes (3): LR48_Vigan09g154800, LR48_Vigan09g154900, LR48_Vigan630s001400

Pathway: Gamma-glutamyl cycle
Plant Reactome R-VAN-1119342

Part of: Cofactor biosyntheses